2-deoxy-D-ribose 1-phosphate degradation in Salmonirosea aquatica

Class: Carbohydrate degradation. Proteins placed by automatic annotation (unreviewed entries).

Sub-pathway: D-glyceraldehyde 3-phosphate and acetaldehyde from 2-deoxy-alpha-D-ribose 1-phosphate
Step 2 of 2: deoxyribose-phosphate aldolase (EC 4.1.2.4). Genes: deoC (GBK04_10440, A0A7C9BHD1), deoC (GBK04_14500, A0A7C9BHW4)
  2-deoxy-D-ribose 5-phosphate = D-glyceraldehyde 3-phosphate + acetaldehyde [RHEA:12821]
